Pathway: Glycerolipid metabolism - Petaurus breviceps papuanus (sugar glider)
KEGG pathway pbrv00561
Organism: Petaurus breviceps papuanus (sugar glider) (Eukaryotes > Animals > Mammals > other Metatheria)
Projected from a reference pathway through KEGG orthologs, so not all of it need apply to this organism.
Class: Metabolism > Lipid metabolism

[Triacylglycerol biosynthesis (module M00089, complete in this genome)]
1. sn-Glycerol 3-phosphate => 1-Acyl-sn-glycerol 3-phosphate. sn-Glycerol 3-phosphate + Acyl-CoA <=> 1-Acyl-sn-glycerol 3-phosphate + CoA (R00851, EC 2.3.1.15). Catalysed by glycerol-3-phosphate O-acyltransferase 1/2: GPAT2 (138151803), GPAM (138169484).
2. 1-Acyl-sn-glycerol 3-phosphate => Phosphatidate. Phosphatidate + CoA <=> 1-Acyl-sn-glycerol 3-phosphate + Acyl-CoA (R02241, EC 2.3.1.51). Catalysed by lysophosphatidate acyltransferase: AGPAT2 (138147049), AGPAT1 (138150013); lysocardiolipin and lysophospholipid acyltransferase: LCLAT1 (138149167); lysophospholipid acyltransferase 1/2: MBOAT2 (138143541), MBOAT1 (138164579); lysophosphatidic acid acyltransferase / lysophosphatidylinositol acyltransferase: AGPAT4 (138147800), AGPAT3 (138151399); lysophosphatidiate acyltransferase: AGPAT5 (138144114).
3. Phosphatidate => 1,2-Diacyl-sn-glycerol. Phosphatidate + H2O <=> 1,2-Diacyl-sn-glycerol + Orthophosphate (R02239, EC 3.1.3.4). Catalysed by phospholipid phosphatase: 138164939, 138165308, PLPP1 (138167531), PLPP2 (138173289); phosphatidate phosphatase LPIN: LPIN3 (138142521), LPIN2 (138170410); diacylglycerol diphosphate phosphatase / phosphatidate phosphatase: PLPP5 (138152119), PLPP4 (138169556).
4. 1,2-Diacyl-sn-glycerol => Triacylglycerol. Triacylglycerol + CoA <=> 1,2-Diacyl-sn-glycerol + Acyl-CoA (R02251, EC 2.3.1.20). Catalysed by diacylglycerol O-acyltransferase 1: DGAT1 (138168042); diacylglycerol O-acyltransferase 2: DGAT2 (138148281); 2-acylglycerol O-acyltransferase 3: MOGAT3 (138142152).

[Acylglycerol degradation (module M00098, complete in this genome)]
1. Triacylglycerol => 1,2-Diacyl-sn-glycerol. Triacylglycerol + H2O <=> 1,2-Diacyl-sn-glycerol + Fatty acid (R02250, EC 3.1.1.3). Catalysed by bile salt-stimulated lipase: CEL (138147086); patatin-like phospholipase domain-containing protein 3: PNPLA3 (138173036); pancreatic triacylglycerol lipase: 138168663; pancreatic lipase-related protein 1: 138168665; pancreatic lipase-related protein 2: 138168666; gastric triacylglycerol lipase: 138172069; patatin-like phospholipase domain-containing protein 2: PNPLA2 (138176961); hepatic triacylglycerol lipase: LIPC (138169650); endothelial lipase: LIPG (138174156).
2. 1,2-Diacyl-sn-glycerol => 1-Acylglycerol. 1,2-Diacyl-sn-glycerol + H2O <=> 1-Acylglycerol + Fatty acid (R02687, EC 3.1.1.3). Catalysed by bile salt-stimulated lipase: CEL; patatin-like phospholipase domain-containing protein 3: PNPLA3; pancreatic triacylglycerol lipase: 138168663; pancreatic lipase-related protein 1: 138168665; pancreatic lipase-related protein 2: 138168666; gastric triacylglycerol lipase: 138172069; patatin-like phospholipase domain-containing protein 2: PNPLA2; hepatic triacylglycerol lipase: LIPC; endothelial lipase: LIPG.
3. 1-Acylglycerol => Glycerol. 1-Acylglycerol + H2O <=> Glycerol + Fatty acid (R01351, EC 3.1.1.23). Catalysed by acylglycerol lipase: MGLL (138157991); abhydrolase domain-containing protein 16A: ABHD16A (138149974).

[Further reactions]
  Glycerol => sn-Glycerol 3-phosphate. ATP + Glycerol <=> ADP + sn-Glycerol 3-phosphate (R00847, EC 2.7.1.30). Catalysed by glycerol kinase: GK (138144318).
  1-Acylglycerol => 1-Acyl-sn-glycerol 3-phosphate. ATP + 1-Acylglycerol <=> ADP + 1-Acyl-sn-glycerol 3-phosphate (R02757, EC 2.7.1.94). Catalysed by acylglycerol kinase: AGK (138160679).
  1-Acylglycerol => 1,2-Diacyl-sn-glycerol. Acyl-CoA + 1-Acylglycerol <=> CoA + 1,2-Diacyl-sn-glycerol (R03755, EC 2.3.1.22). Catalysed by 2-acylglycerol O-acyltransferase 3: MOGAT3; 2-acylglycerol O-acyltransferase 2: MOGAT2 (138148279), 138148280; 2-acylglycerol O-acyltransferase 1: MOGAT1 (138174329); DGAT1/2-independent enzyme synthesizing storage lipids: TMEM68 (138170553).
  1,2-Diacyl-sn-glycerol => Phosphatidate. ATP + 1,2-Diacyl-sn-glycerol <=> ADP + Phosphatidate (R02240, EC 2.7.1.107). Catalysed by diacylglycerol kinase (ATP): DGKK (138141684), DGKE (138145851), DGKH (138146647), DGKQ (138148826), DGKA (138154288), DGKI (138160640), DGKG (138162026), DGKZ (138163877), DGKB (138166003), DGKD (138173254).
  Digalactosyl-diacylglycerol => 1,2-Diacyl-3-beta-D-galactosyl-sn-glycerol. Digalactosyl-diacylglycerol + H2O <=> 1,2-Diacyl-3-beta-D-galactosyl-sn-glycerol + D-Galactose (R04470, EC 3.2.1.22). Catalysed by alpha-galactosidase: GLA (138143939), 138151387.
  Triacylglycerol => Fatty acid + 1,2-Diacyl-sn-glycerol. Glycerol + Fatty acid <=> Triacylglycerol (R01350, EC 3.1.1.34). Catalysed by lipoprotein lipase: LPL (138152064).
  1-Acylglycerol => 1,2-Diacyl-sn-glycerol. 2,3-Dehydroacyl-CoA + 1-Acylglycerol <=> CoA + 1,2-Diacyl-sn-glycerol (R03756, EC 2.3.1.22). Catalysed by 2-acylglycerol O-acyltransferase 3: MOGAT3; 2-acylglycerol O-acyltransferase 2: MOGAT2, 138148280; 2-acylglycerol O-acyltransferase 1: MOGAT1; DGAT1/2-independent enzyme synthesizing storage lipids: TMEM68.
  Glycerone => Glycerone phosphate. ATP + Glycerone <=> ADP + Glycerone phosphate (R01011, EC 2.7.1.29). Catalysed by triose/dihydroxyacetone kinase / FAD-AMP lyase (cyclizing): TKFC (138177370).
  Glycerol <=> D-Glyceraldehyde. Glycerol + NAD+ <=> D-Glyceraldehyde + NADH + H+ (R01036, EC 1.1.1.21). Catalysed by aldehyde reductase: 138160620.
  D-Glyceraldehyde <=> D-Glycerate. D-Glyceraldehyde + NAD+ + H2O <=> D-Glycerate + NADH + H+ (R01752, EC 1.2.1.3). Catalysed by aldehyde dehydrogenase (NAD+): ALDH2 (138156549), ALDH1B1 (138159168), ALDH3A2 (138162443), ALDH16A1 (138173336); aldehyde dehydrogenase family 9 member A1: ALDH9A1 (138166217); aldehyde dehydrogenase family 7 member A1: ALDH7A1 (138161340).
  D-Glycerate => 2-Phospho-D-glycerate. D-Glycerate + ATP <=> 2-Phospho-D-glycerate + ADP (R08572, EC 2.7.1.165). Catalysed by glycerate 2-kinase: GLYCTK (138167016).
  Glycerol <=> D-Glyceraldehyde. Glycerol + NADP+ <=> D-Glyceraldehyde + NADPH + H+ (R01041, EC 1.1.1.21). Catalysed by aldehyde reductase: 138160620.

[Modules complete in this genome]
  Acylglycerol degradation (M00098)
  Triacylglycerol biosynthesis (M00089)
